Organism: Heliomicrobium undosum. Proteins placed by automatic annotation (unreviewed entries).

Sub-pathway: prephenate from chorismate
Step 1 of 1: chorismate mutase (EC 5.4.99.5). Genes: aroH (GTO91_00285, A0A845L5F4)
  chorismate = prephenate [RHEA:13897]

Pathway: prephenate biosynthesis (metabolic intermediate biosynthesis) in Heliomicrobium undosum.
